One subsystem of Gut microbiome atlas model msp_1227c, a genome-scale metabolic model of Libanicoccus massiliensis (metagenomic species pangenome msp_1227c): 13 reactions.
The model file names no subsystems; reactions are grouped by the subsystem or pathway that their identifiers have in BiGG, VMH, KEGG or MetaCyc, so a group may be only a fragment of its pathway.

reaction | equation | compartment | EC | gene rule | PMID
beta-D-Glucoside glucohydrolase | H2O + CELB → 2 beta-D-Glucose | cytosol | 3.2.1.21 | - | -
alpha-D-Glucoside glucohydrolase | H2O + Maltose → 2 D-Glucose | cytosol | 3.2.1.20 | - | -
Amylomaltase (maltotriose) | Maltose + Amylotriose ⇌ D-Glucose + Maltotetraose | cytosol | 2.4.1.25 | - | -
Amylomaltase (maltotetraose) | Maltose + Maltotetraose ⇌ D-Glucose + Maltopentaose | cytosol | 2.4.1.25 | - | -
Amylomaltase (maltopentaose) | Maltose + Maltopentaose ⇌ D-Glucose + Maltohexaose | cytosol | 2.4.1.25 | - | -
1,4-beta-D-Glucan glucohydrolase | H2O + CELB → 2 D-Glucose | cytosol | 3.2.1.74, 3.2.1.21 | - | -
beta-D-Glucose 1-phosphate 1,6-phosphomutase | beta-D-Glucose 1-phosphate ⇌ beta-D-Glucose 6-phosphate | cytosol | 5.4.2.6 | - | -
Sucrose 6-phosphate fructohydrolase | H2O + 6-Phosphosucrose → D-glucose-6-phosphate + D-Fructose | cytosol | 3.2.1.26 | - | -
1,4-alpha-D-Glucan:orthophosphate alpha-D-glucosyltransferase | Phosphate + H+ + Starch ⇌ Glucose-1-phosphate + Amylose | cytosol | 2.4.1.1 | - | -
ATP:alpha-D-glucose-1-phosphate adenyltransferase | ATP + Glucose-1-phosphate ⇌ PPi + ADPglucose | cytosol | 2.7.7.27 | - | -
D-Glucoside glucohydrolase | H2O + D-Glucoside → D-Glucose + ROH | cytosol | 3.2.1.21 | - | -
Protein-N(pai)-phosphohistidine:sugar N(pai)-phosphotransferase | H+ + Maltose + Protein N-pros-phosphohistidine → maltose-6-phosphate + Protein histidine | cytosol | 2.7.1.69 | - | -
rxn11965 | H+ + TRHL + Protein N-pros-phosphohistidine → Trehalose 6-phosphate + Protein histidine | cytosol | 2.7.1.69 | - | -

Subsystem: Starch and sucrose metabolism